EMBL GEMs Roseobacter denitrificans OCh 114: Sulfur metabolism
Organism: Roseobacter denitrificans OCh 114
3 reactions and 2 genes.
The model file names no subsystems; reactions are grouped by the subsystem or pathway that their identifiers have in BiGG, VMH, KEGG or MetaCyc, so a group may be only a fragment of its pathway.

1. Adenosine 5'-phosphosulfate reductase;, EC 1.8.4.10
   Adenosine 5'-phosphosulfate + Reduced thioredoxin → AMP + 2 H+ + Sulfite + Oxidized thioredoxin  (cytosol)
   Genes: WP_011569103.1

2. FMNH2 dependent monooxygenase
   Reduced FMN + O2 + Taurine → Aminoacetaldehyde + FMN + H+ + H2O + Sulfite  (cytosol)
   Genes: WP_011568507.1

3. Aminoacetaldehyde oxidation
   Aminoacetaldehyde + H2O + NAD+ → Glycine + 2 H+ + NADH  (cytosol)